MapMan bin: Photosynthesis > photophosphorylation > photosystem II > assembly > stabilizing factor (Psb33)
Species: Gossypium hirsutum
Database: MapMan bin assignment (PLAZA 5.0)
Identifier: 1.1.1.3.13
Parent bin: Photosynthesis > photophosphorylation > photosystem II > assembly

Genes assigned to this bin (2):
- Gohir.A05G252900
- Gohir.D05G254800
